Mitophagy - animal - Limulus polyphemus (Atlantic horseshoe crab)
KEGG pathway lpol04137
Organism: Limulus polyphemus (Atlantic horseshoe crab) (Eukaryotes > Animals > other Arthropods > Chelicerates)
The steps and any description are KEGG's general ones. This genome's genes are matched to them by orthology.
Class: Cellular Processes > Transport and catabolism

Mitochondria act as the energy powerhouse of the cell, and are essential for eukaryotic cells to grow and function normally. However, deleterious byproducts of oxidative phosphorylation process called reactive oxidative species (ROS) lead to mitochondrial dysfunction. If the damage is too excessive to be repaired, such mitochondria are selectively recognized and targeted for degradation by a specific mode of autophagy, termed mitophagy. The loss of the mitochondrial membrane potential can induce mitophagy, involving the kinase PINK1 and the E3 ligase Parkin. PINK1 serves as the sensor for the mitochondrial depolarization and recruits Parkin, followed by ubiquitin-dependent recruitment of mitophagy receptors. There are also several PINK1/Parkin-independent mitophagy pathways, in which a group of LIR-containing receptors are required in response to different stimuli. Mitophagy contributes to the maintenance of a healthy mitochondrial network and the prevention of programmed cell death.

Interactions and regulation (reference wiring, genes placed by orthology):
106462139 [AMFR] activates the complex of RpL40 group (RpL40, RpS27A, 111086505 [RP-L40e], 106462846 [UBB_C], 106471145 [UBB_C]) + Marf group (Marf, Miro, Tom70, 106457117 [MFN2], 106467878 [FKBP8]) by ubiquitination.
Smurf/106473545 [SMURF] activates the complex of RpL40 group + Marf group by ubiquitination.
106460417 [MARCH5] activates the complex of RpL40 group + Marf group by ubiquitination.
The complex of Pink1 + Tom40/106473151 [TOM40] + Tom70 + Tom20 activates sina, 106461576 [ARIH1]/106464706 [ARIH1]/106465641 [ARIH1] and Atg6.
The complex of Pink1 + Tom40/106473151 [TOM40] + Tom70 + Tom20 activates 106467635 [PARK2] by phosphorylation.
106461576 [ARIH1]/106464706 [ARIH1]/106465641 [ARIH1] activates the complex of RpL40 group + Marf group by ubiquitination.
sina activates the complex of RpL40 group + Marf group by ubiquitination.
106467635 [PARK2] activates the complex of RpL40 group + Marf group by ubiquitination.
106467635 [PARK2] inhibits Marf/106457117 [MFN2].
Marf/106457117 [MFN2] binds Opa1.
HUWE1 activates the complex of RpL40 group + Marf group by ubiquitination.
106473107 [MUL1] activates the complex of RpL40 group + Marf group by ubiquitination.
106460942 [USP8] activates 106467635 [PARK2].
106468303 [USP15] inhibits Marf group.
Marf group binds 106476575 [SQSTM1].
106476575 [SQSTM1] binds 106462692 [GABARAP] group (106462692 [GABARAP], 106463067 [GABARAP], 106465036 [GABARAP], 106478242 [GABARAP], 106460217 [MAP1LC], 106462150 [MAP1LC], 106470262 [MAP1LC], 106478347 [MAP1LC]).
Usp30 inhibits Marf group.
106470139 [CSNK2A] group (106470139 [CSNK2A], 106471450 [CSNK2A], 106472140 [CSNK2A], 106474126 [CSNK2A], 106466148 [CSNK2B], 106474720 [CSNK2B]) inhibits 106460701 [FUNDC1]/106476114 [FUNDC1] by phosphorylation.
106460701 [FUNDC1]/106476114 [FUNDC1] binds 106462692 [GABARAP] group.
Pgam5/106469072 [PGAM5] inhibits 106460701 [FUNDC1]/106476114 [FUNDC1] by dephosphorylation.
106463784 [BNIP3]/106470304 [BNIP3] binds 106462692 [GABARAP] group.
PEK activates 106456923 [EIF2S1]/106468052 [EIF2S1] by phosphorylation.
Ras64B group (Ras64B, 106466527 [KRAS], 106466770 [KRAS], 106473434 [KRAS], 106458762 [MRAS], 106459095 [MRAS], 106470321 [MRAS], 106459001 [RRAS2]) indirectly activates 106461859 [HIF1A].
106461859 [HIF1A] induces expression of 106463784 [BNIP3]/106470304 [BNIP3].
106459213 [JNK]/106462829 [JNK]/106465342 [JNK] activates 106461722 [JUN] group (106461722 [JUN], 106466955 [JUN], 106467336 [JUN], 106470565 [JUN], 106475369 [JUN], 106477746 [JUN]) by phosphorylation.
106467878 [FKBP8] binds 106462692 [GABARAP] group.
106473107 [MUL1] binds 106462692 [GABARAP] group.
106472699 [SAM50] binds 106462692 [GABARAP] group.
Phb2 binds 106462692 [GABARAP] group.
106462849 [MTX]/106469146 [MTX] binds 106462692 [GABARAP] group.
106460636 [RABGEF1]/106462499 [RABGEF1]/106467171 [RABGEF1] activates 106467212 [RAB5B] group (106467212 [RAB5B], 106469291 [RAB5B], 106470376 [RAB5B], 106475888 [RAB5B]).
The complex of Mon1 + Ccz1 activates 106456972 [RAB7A] group (106456972 [RAB7A], 106462024 [RAB7A], 106469288 [RAB7A], 106470375 [RAB7A]).
106467635 [PARK2] indirectly activates 106465321 [MITF] and 106462266 [TFE3]/106464076 [TFE3]/106470778 [TFE3].
Fis1 activates 106463226 [TBC1D15]/106473560 [TBC1D15].
106463226 [TBC1D15]/106473560 [TBC1D15] activates 106456972 [RAB7A] group.

Genes:
Pink1 (106469467): serine/threonine-protein kinase PINK1, mitochondrial-like [K05688; EC 2.7.11.1]
Tom40 (106472620): mitochondrial import receptor subunit TOM40 homolog 1-like [K11518]
106473151: mitochondrial import receptor subunit TOM40 homolog 1-like [K11518]
Tom20 (106461641): mitochondrial import receptor subunit TOM20 homolog [K17770]
Tom70 (106469183): mitochondrial import receptor subunit TOM70-like [K17768]
106467635: E3 ubiquitin-protein ligase parkin-like isoform X1 [K04556; EC 2.3.2.31]
106460417: E3 ubiquitin-protein ligase MARCH5-like [K10660; EC 2.3.2.27]
106473545: E3 ubiquitin-protein ligase SMURF2-like [K04678; EC 2.3.2.26]
Smurf (106474018): E3 ubiquitin-protein ligase SMURF2-like [K04678; EC 2.3.2.26]
106462139: E3 ubiquitin-protein ligase AMFR-like [K10636; EC 2.3.2.36]
106473107: mitochondrial ubiquitin ligase activator of nfkb 1-A-like [K15688; EC 2.3.2.27]
HUWE1 (106460096): LOW QUALITY PROTEIN: E3 ubiquitin-protein ligase HUWE1-like [K10592; EC 2.3.2.26]
sina (106464904): E3 ubiquitin-protein ligase Siah1-like isoform X2 [K04506; EC 2.3.2.27]
106461576: E3 ubiquitin-protein ligase arih1-like [K11968; EC 2.3.2.31]
106464706: E3 ubiquitin-protein ligase arih1-like [K11968; EC 2.3.2.31]
106465641: E3 ubiquitin-protein ligase arih1-like isoform X1 [K11968; EC 2.3.2.31]
106457117: mitofusin-2-like [K06030; EC 3.6.5.-]
Marf (106473471): mitofusin-2-like [K06030; EC 3.6.5.-]
Miro (106464487): mitochondrial Rho GTPase 1-like isoform X1 [K07870; EC 3.6.5.-]
RpL40 (106459964): ubiquitin-like [K02927]
111086505: ubiquitin [K02927]
RpS27A (106466235): ubiquitin-40S ribosomal protein S27a [K02977]
106462846: polyubiquitin-B [K08770]
106471145: polyubiquitin-B [K08770]
106476575: sequestosome-1-like [K14381]
106462692: gamma-aminobutyric acid receptor-associated protein isoform X1 [K08341]
106463067: gamma-aminobutyric acid receptor-associated protein-like [K08341]
106465036: gamma-aminobutyric acid receptor-associated protein-like [K08341]
106478242: gamma-aminobutyric acid receptor-associated protein-like [K08341]
106460217: microtubule-associated proteins 1A/1B light chain 3C-like [K10435]
106462150: microtubule-associated proteins 1A/1B light chain 3C-like isoform X1 [K10435]
106470262: microtubule-associated proteins 1A/1B light chain 3A-like [K10435]
106478347: microtubule-associated proteins 1A/1B light chain 3C-like [K10435]
Atg6 (106458735): beclin-1-like [K08334]
106460942: ubiquitin carboxyl-terminal hydrolase 8-like [K11839; EC 3.4.19.12]
106468303: ubiquitin carboxyl-terminal hydrolase 15-like isoform X1 [K21343; EC 3.4.19.12]
Usp30 (106471170): ubiquitin carboxyl-terminal hydrolase 30-like [K11851; EC 3.4.19.12]
106469072: serine/threonine-protein phosphatase Pgam5, mitochondrial-like [K15637; EC 3.1.3.16]
Pgam5 (106470285): serine/threonine-protein phosphatase Pgam5, mitochondrial-like isoform X1 [K15637; EC 3.1.3.16]
106470139: casein kinase II subunit alpha-like [K03097; EC 2.7.11.1]
106471450: casein kinase II subunit alpha isoform X1 [K03097; EC 2.7.11.1]
106472140: casein kinase II subunit alpha isoform X1 [K03097; EC 2.7.11.1]
106474126: casein kinase II subunit alpha [K03097; EC 2.7.11.1]
106466148: casein kinase II subunit beta [K03115]
106474720: casein kinase II subunit beta [K03115]
106460701: FUN14 domain-containing protein 1-like isoform X1 [K17986]
106476114: FUN14 domain-containing protein 1-like [K17986]
106463784: BCL2/adenovirus E1B 19 kDa protein-interacting protein 3-like isoform X2 [K15464]
106470304: BCL2/adenovirus E1B 19 kDa protein-interacting protein 3-like [K15464]
106467878: peptidyl-prolyl cis-trans isomerase FKBP8-like isoform X1 [K09574; EC 5.2.1.8]
106472699: sorting and assembly machinery component 50 homolog A-like [K07277]
Phb2 (106472208): prohibitin-2-like [K17081]
106462849: metaxin-2-like [K17776]
106469146: metaxin-1-like [K17776]
PEK (106478487): eukaryotic translation initiation factor 2-alpha kinase-like [K08860; EC 2.7.11.1]
106456923: eukaryotic translation initiation factor 2 subunit 1-like [K03237]
106468052: eukaryotic translation initiation factor 2 subunit 1-like isoform X1 [K03237]
106459213: stress-activated protein kinase JNK-like [K04440; EC 2.7.11.24]
106462829: stress-activated protein kinase JNK-like isoform X1 [K04440; EC 2.7.11.24]
106465342: stress-activated protein kinase JNK-like [K04440; EC 2.7.11.24]
106461722: transcription factor AP-1-like [K04448]
106466955: transcription factor AP-1-like [K04448]
106467336: transcription factor AP-1-like [K04448]
106470565: transcription factor AP-1-like [K04448]
106475369: transcription factor AP-1-like [K04448]
106477746: transcription factor AP-1-like [K04448]
106466527: GTPase HRas [K07827]
106466770: GTPase HRas-like [K07827]
106473434: GTPase HRas-like [K07827]
106458762: ras-related protein M-Ras-like isoform X1 [K07831]
106459095: ras-related protein M-Ras-like [K07831]
106470321: ras-related protein M-Ras-like [K07831]
106459001: ras-like protein 2 [K07830]
Ras64B (106476174): ras-like protein 2 [K07830]
106461859: hypoxia-inducible factor 1-alpha-like isoform X1 [K08268]
106457540: cellular tumor antigen p53-like isoform X2 [K04451]
106476722: forkhead box protein O-like isoform X2 [K09408]
106465321: transcription factor EC-like [K09455]
106462266: microphthalmia-associated transcription factor-like isoform X1 [K09105]
106464076: microphthalmia-associated transcription factor-like [K09105]
106470778: microphthalmia-associated transcription factor-like isoform X2 [K09105]
106460636: rab5 GDP/GTP exchange factor-like [K20131]
106462499: rab5 GDP/GTP exchange factor-like isoform X2 [K20131]
106467171: rab5 GDP/GTP exchange factor-like [K20131]
106467212: ras-related protein Rab-5C-like [K07888]
106469291: ras-related protein Rab-5C-like isoform X2 [K07888]
106470376: ras-related protein Rab-5C-like [K07888]
106475888: ras-related protein Rab-5B-like [K07888]
Mon1 (106465314): vacuolar fusion protein MON1 homolog A-like [K20195]
Ccz1 (106470983): vacuolar fusion protein CCZ1 homolog [K27045]
106456972: ras-related protein rab7 isoform X1 [K07897; EC 3.6.5.2]
106462024: ras-related protein rab7-like isoform X1 [K07897; EC 3.6.5.2]
106469288: ras-related protein Rab-7a-like isoform X1 [K07897; EC 3.6.5.2]
106470375: ras-related protein Rab-7a-like [K07897; EC 3.6.5.2]
106463226: TBC1 domain family member 15-like [K20168]
106473560: TBC1 domain family member 15-like [K20168]
Fis1 (106466541): mitochondrial fission 1 protein-like [K17969]
Atg9 (106460225): autophagy-related protein 9A-like [K17907]
Opa1 (106469406): LOW QUALITY PROTEIN: dynamin-like 120 kDa protein, mitochondrial [K17079; EC 3.6.5.5]
106458185: transitional endoplasmic reticulum ATPase-like [K13525]
106464553: transitional endoplasmic reticulum ATPase isoform X2 [K13525]
